A KEGG organism pathway
Organism: Rhodococcus pseudokoreensis (Prokaryotes > Bacteria > Actinomycetota > Rhodococcus)
Projected from a reference pathway through KEGG orthologs, so not all of it need apply to this organism.

Reactions
* L-Tyrosine <=> 3-(4-Hydroxyphenyl)pyruvate. L-Tyrosine + 2-Oxoglutarate <=> 3-(4-Hydroxyphenyl)pyruvate + L-Glutamate (R00734, EC 2.6.1.9). Catalysed by histidinol-phosphate aminotransferase: hisC (JWS13_22410), JWS13_39940, JWS13_40290, JWS13_41070, hisC (JWS13_42545).
* Prephenate => 3-(4-Hydroxyphenyl)pyruvate. Prephenate + NAD+ <=> 3-(4-Hydroxyphenyl)pyruvate + CO2 + NADH + H+ (R01728, EC 1.3.1.12). Catalysed by prephenate dehydrogenase: JWS13_22285.

Name of this pathway: Novobiocin biosynthesis - Rhodococcus pseudokoreensis
KEGG pathway rpsk00401
Class: Metabolism > Biosynthesis of other secondary metabolites
